Transport reactions in Mus pahari (part 13 of 19)
Subsystem of 10093 (GEMsforTrophicLevels), a genome-scale metabolic model of Mus pahari. It holds 3956 reactions and 596 genes.

2637. Transport of Glycylsarcosine by the Apical Pept1 Amino Acid Transporters (GLYSARPEPT1tc)
   H+ [extracellular] + Glycylsarcosine [extracellular] -> H+ [cytosol] + Glycylsarcosine [cytosol]
   Genes: Slc15a1
   Evidence: PMID 7858848, 14965252, 14977407, 10330047

2638. Transport of L-Histidine by Hpt3 Or Hpt4 Peptide Transporters (HIShPTtc)
   H+ [lysosome] + histidine [lysosome] -> H+ [cytosol] + histidine [cytosol]
   Genes: Slc15a3 or Slc15a4
   Evidence: PMID 16289537, 12905028, 17681807

2639. Transport of 5-HPETE into the Enterocytes (HPETFABP1tc)
   2 5(S)-HPETE [cytosol] <-> 2 5(S)-HPETE [endoplasmic reticulum]
   Genes: Fabp1
   Evidence: PMID 9555061, 9054409, 9082452

2640. Transport of Leucylglycine by the Apical Pept1 Amino Acid Transporters (LEUGLYPEPT1tc)
   H+ [extracellular] + Leucyl-Glycine [extracellular] -> H+ [cytosol] + Leucyl-Glycine [cytosol]
   Genes: Slc15a1
   Evidence: PMID 7858848, 14965252, 14977407, 10330047

2641. Efflux of Alpha-Tocopherol into the Lyphatics in Chylomicrons (VITEtl)
   alpha-tocopherol [cytosol] + ATP [cytosol] + H2O [cytosol] -> ADP [cytosol] + alpha-tocopherol [extracellular] + H+ [cytosol] + Pi [cytosol]
   Genes: Abca1
   Evidence: PMID 15213020, 17320165

2642. Transport of 3Aib_D into Mitochondria (3AIB_Dtm)
   D-3-amino-isobutanoate [cytosol] <-> D-3-amino-isobutanoate [mitochondria]

2643. Diffusion of S-Adenosyl-L-Homocysteine (AHCYStd)
   SAH [mitochondria] <-> SAH [cytosol]
   Evidence: PMID 8283303

2644. Transport of Q10 (Coqe)
   ubiquinone [extracellular] <-> ubiquinone [cytosol]

2645. Transport of dATP into Mitochondria (DATPtm)
   dATP [cytosol] -> dATP [mitochondria]
   Evidence: PMID 16816105, 17403938

2646. Transport of dCTP into Mitochondria (DCTPtm)
   dCTP [cytosol] -> dCTP [mitochondria]
   Evidence: PMID 16816105, 17403938

2647. Transport of dGTP into Mitochondria (DGTPtm)
   dGTP [cytosol] -> dGTP [mitochondria]
   Evidence: PMID 16816105, 17403938

2648. Transport of Dihydroxyacetone Phosphate into Cytosol (DHAPtc)
   DHAP [mitochondria] -> DHAP [cytosol]

2649. HMR_4393
   DHAP [cytosol] <-> DHAP [peroxisome]
   Evidence: PMID 17045662

2650. Transport of Dihydroxyacetone Phosphate (DHAPtr)
   DHAP [extracellular] <-> DHAP [cytosol]

2651. Transport of dTTP into Mitochondria (DTTPtm)
   dTTP [cytosol] -> dTTP [mitochondria]
   Evidence: PMID 16816105, 17403938

2652. Acid Phosphatase (FMN), Extracellular (FMNALKPle)
   H2O + FMN -> Pi + riboflavin  (extracellular)
   Genes: LOC110321885 or LOC110322154 or LOC110321909

2653. HMR_6505
   riboflavin [cytosol] <-> riboflavin [extracellular]

2654. HMR_8730
   ATP [cytosol] + H2O [cytosol] + riboflavin [extracellular] -> ADP [cytosol] + H+ [cytosol] + Pi [cytosol] + riboflavin [cytosol]
   Genes: Slc52a3

2655. Secretion of Riboflavin (RIBFLVte)
   ATP [cytosol] + H2O [cytosol] + riboflavin [cytosol] -> ADP [cytosol] + H+ [cytosol] + Pi [cytosol] + riboflavin [extracellular]
   Genes: Slc52a2
   Evidence: PMID 21854757, 20463145

2656. K Transport (KHte)
   H+ [cytosol] + K+ [extracellular] <-> H+ [extracellular] + K+ [cytosol]

2657. Transport of NAD into Mitochondria (NADtm)
   NAD+ [cytosol] <-> NAD+ [mitochondria]

2658. (R)-Pantetheine Amidohydrolase (PNTEHe), EC 3.5.1.92
   H2O + pantetheine -> pantothenate + cysteamine  (extracellular)

2659. Cysteamine:Oxygen Oxidoreductase, Extracellular (CYSAMOe), EC 1.13.11.19
   O2 + cysteamine -> H+ + hypotaurine  (extracellular)

2660. HMR_4721
   Na+ [extracellular] + pantothenate [extracellular] -> Na+ [cytosol] + pantothenate [cytosol]
   Genes: Slc5a6
   Evidence: PMID 10334869, 12603856, 17024033, 9516450

2661. Release of Pantothenate (PNTORDe)
   pantothenate [cytosol] -> pantothenate [extracellular]
   Evidence: PMID 21749321

2662. HMR_8930
   ATP [cytosol] + H2O [cytosol] + 2 Na+ [extracellular] + pantothenate [extracellular] -> ADP [cytosol] + H+ [cytosol] + 2 Na+ [cytosol] + pantothenate [cytosol] + Pi [cytosol]
   Genes: Slc5a6

2663. Transport of (R)-Pantothenate (PNTOte)
   pantothenate [extracellular] <-> pantothenate [cytosol]

2664. HMR_9607
   2 Na+ [extracellular] + pantothenate [extracellular] -> 2 Na+ [cytosol] + pantothenate [cytosol]
   Genes: Slc5a6

2665. Pantothenate Sodium Symporter Ii (PNTOt5)
   ATP [cytosol] + H2O [cytosol] + Na+ [extracellular] + pantothenate [extracellular] -> ADP [cytosol] + H+ [cytosol] + Na+ [cytosol] + pantothenate [cytosol] + Pi [cytosol]
   Genes: Slc5a6
   Evidence: PMID 10329687, 10334869, 12646417, 15561972, 9516450

2666. Diphopshate Transporter, Mitochondrial (PPItm)
   PPi [cytosol] <-> PPi [mitochondria]

2667. Phosphopantetheine Adenylyltransferase, Extracellular (PTPATe), EC 2.7.7.3
   ATP + H+ + phosphopantetheine <-> PPi + dephospho-CoA  (extracellular)

2668. Transport of Ubiquinol into Lymph (Q10H2e)
   ubiquinol [cytosol] <-> ubiquinol [extracellular]
   Evidence: PMID 17482886

2669. Secretion of Sulfocysteine into Extracellular Space (SFCYSe)
   S-Sulfo-L-Cysteine [cytosol] <-> S-Sulfo-L-Cysteine [extracellular]
   Evidence: PMID 2621485

2670. Transport of Ubiquinol into Cytosol (q10h2tc)
   ubiquinol [mitochondria] <-> ubiquinol [cytosol]

2671. Transport of Ubiquinone into Mitochondria (q10tm)
   ubiquinone [cytosol] <-> ubiquinone [mitochondria]

2672. Transport of 3- (4-Hydroxyphenyl)Pyruvate (34HPPte)
   4-hydroxyphenylpyruvate [extracellular] <-> 4-hydroxyphenylpyruvate [cytosol]

2673. HMR_6781
   4-hydroxyphenylpyruvate [cytosol] + H+ [cytosol] <-> 4-hydroxyphenylpyruvate [mitochondria] + H+ [mitochondria]

2674. Transport of 3-Methyl-2-Oxobutanoate (3MOBte)
   3-methyl-2-oxobutyrate [extracellular] <-> 3-methyl-2-oxobutyrate [cytosol]

2675. HMR_3746
   3-methyl-2-oxobutyrate [cytosol] <-> 3-methyl-2-oxobutyrate [mitochondria]

2676. 3-Methyl-2-Oxobutanoate Mitochondrial Transport via Proton Symport (3MOBt2im)
   3-methyl-2-oxobutyrate [cytosol] + H+ [cytosol] -> 3-methyl-2-oxobutyrate [mitochondria] + H+ [mitochondria]
   Evidence: PMID 8428987

2677. Transport of 3-Methyl-2-Oxopentanoate (3MOPte)
   2-oxo-3-methylvalerate [extracellular] <-> 2-oxo-3-methylvalerate [cytosol]

2678. HMR_8093
   2-oxo-3-methylvalerate [cytosol] + H+ [cytosol] -> 2-oxo-3-methylvalerate [mitochondria] + H+ [mitochondria]

2679. Transport of 4-Methyl-2-Oxopentanoate (4MOPte)
   4-methyl-2-oxopentanoate [extracellular] <-> 4-methyl-2-oxopentanoate [cytosol]

2680. HMR_8099
   4-methyl-2-oxopentanoate [cytosol] + H+ [cytosol] -> 4-methyl-2-oxopentanoate [mitochondria] + H+ [mitochondria]

2681. Transport of 5-S-Methyl-5-Thioadenosine (5MTAte)
   5-methylthioadenosine [extracellular] <-> 5-methylthioadenosine [cytosol]

2682. Transport of 5-Oxoprolinate (5OXPROt)
   2 Na+ [extracellular] + 5-oxoproline [extracellular] <-> 5-oxoproline [cytosol] + 2 Na+ [cytosol]

2683. Transport of S-Adenosyl-L-Homocysteine (AHCYSte)
   SAH [extracellular] <-> SAH [cytosol]

2684. Transport of 5-Amino-1- (5-Phospho-D-Ribosyl)Imidazole-4-Carboxamide (AICARte), EC 1.1.1.44
   AICAR [extracellular] <-> AICAR [cytosol]

2685. Transport of Anthranilate (ANTHte)
   anthranilate [extracellular] <-> anthranilate [cytosol]

2686. Transport of N-Carbamoyl-L-Aspartate (CBASPte)
   N-carbamoyl-L-aspartate [extracellular] <-> N-carbamoyl-L-aspartate [cytosol]

2687. Transport of Glyceraldehyde (GLYALDtr)
   Na+ [extracellular] + glyceraldehyde [extracellular] <-> glyceraldehyde [cytosol] + Na+ [cytosol]

2688. Transport of 3-Hydroxyanthranilate (3ANTHRNtr)
   3-hydroxyanthranilate [extracellular] <-> 3-hydroxyanthranilate [cytosol]

2689. Transport of 2-Phospho-D-Glycerate (2PGtr)
   2-phospho-D-glycerate [extracellular] <-> 2-phospho-D-glycerate [cytosol]

2690. Transport of Choline Phosphate (CHOLPtr)
   phosphocholine [extracellular] <-> phosphocholine [cytosol]

2691. HMR_8244
   phosphocholine [cytosol] <-> phosphocholine [lysosome]

2692. HMR_8243
   phosphocholine [cytosol] <-> phosphocholine [Golgi apparatus]

2693. Choline Phosphate Intracellular Transport (CHOLPtn)
   phosphocholine [cytosol] <-> phosphocholine [nucleus]

2694. Transport of Cystine (CYST_Ltr)
   L-cystathionine [extracellular] <-> L-cystathionine [cytosol]

2695. HMR_3921
   L-cystathionine [cytosol] <-> L-cystathionine [mitochondria]

2696. Transport of dCMP (DCMPtr)
   dCMP [extracellular] <-> dCMP [cytosol]

2697. HMR_8490
   dCMP [cytosol] <-> dCMP [lysosome]

2698. DCMPtm
   dCMP [mitochondria] <-> dCMP [cytosol]

2699. Transport of Dimethylglycine (DMGLYtr)
   dimethylglycine [extracellular] <-> dimethylglycine [cytosol]

2700. HMR_8438
   dimethylglycine [cytosol] <-> dimethylglycine [mitochondria]

2701. Transport of Fumarate (FUMtr)
   fumarate [extracellular] <-> fumarate [cytosol]

2702. Transport of Glycerophosphocholine (G3PCtr)
   sn-glycerol-3-PC [extracellular] <-> sn-glycerol-3-PC [cytosol]

2703. Transport of D-Glucuronate (GLCURtr)
   glucuronate [extracellular] <-> glucuronate [cytosol]

2704. HMR_8887
   glucuronate [cytosol] + H+ [cytosol] <-> glucuronate [lysosome] + H+ [lysosome]
   Genes: Slc17a5

2705. HMR_8886
   glucuronate [cytosol] -> glucuronate [endoplasmic reticulum]

2706. Transport of Xanthine (XANtr)
   xanthine [extracellular] <-> xanthine [cytosol]

2707. HMR_4647
   xanthine [cytosol] <-> xanthine [peroxisome]

2708. Transport of XMP (XMPtr)
   xanthosine-5-phosphate [extracellular] <-> xanthosine-5-phosphate [cytosol]

2709. Transport of Xanthosine (XTSNtr)
   xanthosine [extracellular] <-> xanthosine [cytosol]

2710. Transport of 3-Phospho-D-Glycerate (3PGtr)
   3-phospho-D-glycerate [extracellular] <-> 3-phospho-D-glycerate [cytosol]

2711. HMR_4367
   3-phospho-D-glycerate [cytosol] <-> 3-phospho-D-glycerate [mitochondria]
   Evidence: PMID 4358819

2712. Transport of UDP-Glucuronate (UDPGLCURtr)
   UDP-glucuronate [extracellular] <-> UDP-glucuronate [cytosol]

2713. HMR_7568, EC 2.4.1.212
   UDP-glucuronate [cytosol] + UDP-N-acetylglucosamine [cytosol] -> 2 H+ [cytosol] + hyaluronan biosynthesis, precursor 1 [extracellular] + 2 UDP [cytosol]
   Genes: Has2 or Has3 or Has1

2714. HMR_7569, EC 2.4.1.212
   hyaluronan biosynthesis, precursor 1 [extracellular] + UDP-glucuronate [cytosol] + UDP-N-acetylglucosamine [cytosol] -> 2 H+ [cytosol] + hyaluronate [extracellular] + 2 UDP [cytosol]
   Genes: Has2 or Has3 or Has1

2715. HMR_7570
   hyaluronate [extracellular] -> hyaluronate [lysosome]

2716. Transport of IMP (IMPtr)
   IMP [extracellular] <-> IMP [cytosol]

2717. Transport of Glycerophosphoric Acid (GLYC3tr)
   sn-glycerol-3-phosphate [extracellular] <-> sn-glycerol-3-phosphate [cytosol]

2718. HMR_6389
   Pi [mitochondria] + sn-glycerol-3-phosphate [cytosol] -> Pi [cytosol] + sn-glycerol-3-phosphate [mitochondria]
   Genes: Slc37a1
   Evidence: PMID 12811562

2719. HMR_8891
   sn-glycerol-3-phosphate [cytosol] -> sn-glycerol-3-phosphate [mitochondria]

2720. HMR_5414
   sn-glycerol-3-phosphate [cytosol] <-> sn-glycerol-3-phosphate [peroxisome]
   Evidence: PMID 17045662

2721. Formation of Glycerol-3-Phosphate (GLYC2P3Pc), EC 3.1.1.4
   Glycerol 2-Phosphate <-> sn-glycerol-3-phosphate  (cytosol)
   Evidence: PMID 182119, 3829393

2722. Transport of Nicotinate D-Ribonucleotide (NICRNtr)
   nicotinate ribonucleotide [extracellular] <-> nicotinate ribonucleotide [cytosol]

2723. HMR_4275
   nicotinate ribonucleotide [cytosol] <-> nicotinate ribonucleotide [nucleus]

2724. Transport of Orotidylic Acid (OROT5Ptr)
   orotidine-5-phosphate [extracellular] <-> orotidine-5-phosphate [cytosol]

2725. Estrone-Sulphate Transport by ABCa8 (ESTRSABCtc)
   ATP [cytosol] + estrone 3-sulfate [extracellular] + H2O [cytosol] -> ADP [cytosol] + estrone 3-sulfate [cytosol] + H+ [cytosol] + Pi [cytosol]
   Genes: LOC110331577

2726. Heme Transport by ABCg2 (PHEMEABCte)
   ATP [cytosol] + H2O [cytosol] + heme [cytosol] -> ADP [cytosol] + H+ [cytosol] + heme [extracellular] + Pi [cytosol]
   Genes: MGP_PahariEiJ_G0017261

2727. Transport of L-Arginosuccinic Acid (ARGSUCte)
   argininosuccinate [cytosol] -> argininosuccinate [extracellular]

2728. Transport of Azelaic Acid (C08261, Azelate), Extracellular (C08261te)
   azelaic acid [cytosol] <-> azelaic acid [extracellular]

2729. Secretion of 3-Methyl-Thio-Propionate (3MTPte), EC 3.1.1.3
   3-Methyl-Thio-Propionate [cytosol] -> 3-Methyl-Thio-Propionate [extracellular]
   Evidence: PMID 3899101, 3085650, 1770796, 3689352

2730. Transport of Phenyl Lactate (PHLACHt), EC 3.1.1.4
   H+ [cytosol] + Phenyllactate [cytosol] <-> H+ [extracellular] + Phenyllactate [extracellular]

2731. Transport of 21-Hydroxypregnenolone, Active Transport (21HPRGNLONEt1), EC 3.1.1.4
   21-hydroxypregnenolone [cytosol] + ATP [cytosol] + H2O [cytosol] -> ADP [cytosol] + H+ [cytosol] + Pi [cytosol] + 21-hydroxypregnenolone [extracellular]

2732. Transport of 21-Hydroxypregnenolone, Diffusion (21HPRGNLONEt2), EC 3.1.1.4
   21-hydroxypregnenolone [cytosol] <-> 21-hydroxypregnenolone [extracellular]

2733. Transport of 3- (4-Hydroxyphenyl)Lactate (34HPLte), EC 3.1.1.4
   4-hydroxyphenyllactate [cytosol] + H+ [cytosol] <-> H+ [extracellular] + 4-hydroxyphenyllactate [extracellular]

2734. Transport of 3- (3-Hydroxy-Phenyl)Propionate Hydroxy Derivative Glucuronide into Urine (3HPPNOHGLUCte), EC 3.1.1.4
   3-(3-Hydroxy-Phenyl)Propionate Hydroxy Derivative Glucuronide [cytosol] <-> 3-(3-Hydroxy-Phenyl)Propionate Hydroxy Derivative Glucuronide [extracellular]
   Evidence: PMID 11375750

2735. Transpot of 3-Hydroxypropionate (3HPPt), EC 3.1.1.4
   hydracrylate [cytosol] <-> hydracrylate [extracellular]

2736. Transport of 3-Methoxytyramine, Diffusion (3MOXTYRt), EC 3.1.1.4
   3-methoxytyramine [cytosol] <-> 3-methoxytyramine [extracellular]

2737. Transport of 3-Ureidoisobutyrate, Diffusion (3UIBtd), EC 3.1.1.4
   3-ureidoisobutyrate [cytosol] <-> 3-ureidoisobutyrate [extracellular]

2738. Diffusion of 4-Acetamidobutanoate (4AABUTNt), EC 3.1.1.4
   4-acetamidobutanoate [extracellular] <-> 4-acetamidobutanoate [cytosol]

2739. Transport of 4- (Trimethylammonio)Butanoate, Sodium Symport (4TMEABUTNt1), EC 3.1.1.4
   gamma-butyrobetaine [cytosol] + Na+ [cytosol] <-> Na+ [extracellular] + gamma-butyrobetaine [extracellular]

2740. Transport of 4- (Trimethylammonio)Butanoate, Proton Symport (4TMEABUTNt2), EC 3.1.1.4
   gamma-butyrobetaine [cytosol] + H+ [cytosol] <-> H+ [extracellular] + gamma-butyrobetaine [extracellular]

2741. Transport of 5, 6-Dihydrouracil, Sodium Symport (56DURAt), EC 3.1.1.4
   5,6-Dihydrouracil [cytosol] + Na+ [cytosol] <-> Na+ [extracellular] + 5,6-Dihydrouracil [extracellular]

2742. Transport of 5, 6-Dihydrouracil, Diffusion (56DURAtd), EC 3.1.1.4
   5,6-Dihydrouracil [cytosol] <-> 5,6-Dihydrouracil [extracellular]

2743. Transport of 5(S)-HPETE, Active Transport (5HPETATP), EC 3.1.1.4
   5(S)-HPETE [cytosol] + ATP [cytosol] + H2O [cytosol] -> ADP [cytosol] + H+ [cytosol] + Pi [cytosol] + 5(S)-HPETE [extracellular]
   Evidence: PMID 9831619, 5555776, 23104810

2744. Transport of 5(S)-HPETE, Diffusion (5HPETtd), EC 3.1.1.4
   5(S)-HPETE [cytosol] <-> 5(S)-HPETE [extracellular]

2745. D-Arabitol Transport via Diffusion (ABT_Dt), EC 3.1.1.4
   D-Arabitol [extracellular] <-> D-Arabitol [cytosol]

2746. D-Arabitol Transport in via Proton Symporter (ABT_Dt2), EC 3.1.1.4
   H+ [extracellular] + D-Arabitol [extracellular] <-> H+ [cytosol] + D-Arabitol [cytosol]

2747. Transport of N-Acetyl-L-Glutamate, Diffusion (ACGLUtd), EC 3.1.1.4
   N-acetyl-L-glutamate [cytosol] <-> N-acetyl-L-glutamate [extracellular]

2748. Intra-Cellular Transport of Acetyl-Glycine (ACGLYtc), EC 3.1.1.4
   Acetyl-Glycine [mitochondria] <-> Acetyl-Glycine [cytosol]
   Evidence: PMID 24816252

2749. Extracellular Transport of Acetyl-Glycine (ACGLYte), EC 3.1.1.4
   Acetyl-Glycine [cytosol] <-> Acetyl-Glycine [extracellular]
   Evidence: PMID 24816252

2750. Intracellular Transport of Acetyl-Lysine (ACLYStm), EC 3.1.1.4
   Acetyl-L-Lysine [mitochondria] <-> Acetyl-L-Lysine [cytosol]

2751. Transport of Acetyl-Lysine, Extracellular (ACLYSt), EC 3.1.1.4
   Acetyl-L-Lysine [cytosol] <-> Acetyl-L-Lysine [extracellular]

2752. Diffusion of N(2)-Acetyl-L-Ornithine (ACORNt), EC 3.1.1.4
   N-acetylornithine [cytosol] <-> N-acetylornithine [extracellular]

2753. Intra-Cellular Transport of Acetyl-Threonine (ACTHRtc), EC 3.1.1.4
   Acetyl-Threonine [mitochondria] <-> Acetyl-Threonine [cytosol]
   Evidence: PMID 24816252

2754. Extracellular Transport of Acetyl-Threonine (ACTHRte), EC 3.1.1.4
   Acetyl-Threonine [cytosol] <-> Acetyl-Threonine [extracellular]
   Evidence: PMID 24816252

2755. Transport of Adipic Acid, Diffusion (ADPACtd), EC 3.1.1.4
   Adipic Acid [cytosol] <-> Adipic Acid [extracellular]

2756. Secretion of 2-Hydroxyadipic Acid (ADPOHt), EC 3.1.1.4
   2-Hydroxyadipic Acid [cytosol] <-> 2-Hydroxyadipic Acid [extracellular]

2757. Transport of Allantoin (ALLTNt), EC 3.1.1.4
   allantoin [cytosol] <-> allantoin [extracellular]

2758. Transport of S-Adenosyl-L-Methionine, Paracellular Transport (AMETt), EC 3.1.1.4
   SAM [cytosol] <-> SAM [extracellular]
   Evidence: PMID 15901349

2759. Secretion of 19-Hydroxyandrost-4-Ene-3, 17-Dione (AND19ONEt), EC 3.1.2.2
   19-Hydroxyandrost-4-Ene-3,17-Dione [cytosol] <-> 19-Hydroxyandrost-4-Ene-3,17-Dione [extracellular]

2760. Transport of Biliverdin (BILIVERDt), EC 3.1.2.2
   biliverdin [cytosol] + Na+ [cytosol] <-> Na+ [extracellular] + biliverdin [extracellular]

2761. (S)-2-Aminobutanoate (C02356t), EC 3.1.2.2
   (S)-2-aminobutanoate [cytosol] <-> (S)-2-aminobutanoate [extracellular]

2762. Transport of N-Acetylmethionine, Extracellular (C02712te), EC 3.1.4.2
   Na+ [cytosol] + N-acetylmethionine [cytosol] <-> Na+ [extracellular] + N-acetylmethionine [extracellular]
   Genes: Slc13a3
   Evidence: PMID 15337171, 21554324

2763. Transport of N-Acetylmethionine, Intracellular (C02712tm), EC 3.5.1.17
   N-acetylmethionine [cytosol] <-> N-acetylmethionine [mitochondria]
   Evidence: PMID 15337171, 21554324

2764. Transport of Lithocholate, Intracellular (C03990tr)
   lithocholate [endoplasmic reticulum] <-> lithocholate [cytosol]

2765. Transport of Lithocholate, Active Transport (C03990ATP), EC 6.3.2.11
   ATP [cytosol] + H2O [cytosol] + lithocholate [cytosol] -> ADP [cytosol] + H+ [cytosol] + lithocholate [extracellular] + Pi [cytosol]
   Genes: Abcc3 or Abcb11
   Evidence: PMID 19498215

2766. Transport of Lithocholate, Sodium Symport (C03990t)
   lithocholate [cytosol] + Na+ [cytosol] <-> lithocholate [extracellular] + Na+ [extracellular]
   Genes: Slc10a1
   Evidence: PMID 19498215

2767. Transport of Lithocholate, Intracellular (C03990tx)
   lithocholate [peroxisome] <-> lithocholate [cytosol]

2768. Transport of Deoxycholate (C04483t1)
   3alpha,12alpha-dihydroxy-5beta-cholanate [cytosol] + ATP [cytosol] + H2O [cytosol] -> ADP [cytosol] + H+ [cytosol] + Pi [cytosol] + 3alpha,12alpha-dihydroxy-5beta-cholanate [extracellular]
   Genes: Abcc3 or Abcb11

2769. Transport of 13(S)-HPODE, Active (C04717ATP)
   13(S)-HPODE [cytosol] + ATP [cytosol] + H2O [cytosol] -> ADP [cytosol] + H+ [cytosol] + Pi [cytosol] + 13(S)-HPODE [extracellular]
   Evidence: PMID 9831619, 5555776, 23104810

2770. Transport of 13(S)-HPODE, Diffusion (C04717td)
   13(S)-HPODE [cytosol] <-> 13(S)-HPODE [extracellular]

2771. Transport of 5(S)-HETE, Active Transport (C04805ATP)
   5(S)-HETE [cytosol] + ATP [cytosol] + H2O [cytosol] -> ADP [cytosol] + H+ [cytosol] + Pi [cytosol] + 5(S)-HETE [extracellular]
   Evidence: PMID 9831619, 5555776, 23104810

2772. Transport of 5(S)-HETE, Diffusion (C04805td)
   5(S)-HETE [cytosol] <-> 5(S)-HETE [extracellular]

2773. Transport of Taurodeoxycholate (C05463t1)
   ATP [cytosol] + H2O [cytosol] + taurodeoxycholate [cytosol] -> ADP [cytosol] + H+ [cytosol] + Pi [cytosol] + taurodeoxycholate [extracellular]
   Genes: Abcc3 or Abcb11

2774. Transport of Prostaglandin A2, Intracellular (C05953tm)
   prostaglandin A2 [mitochondria] <-> prostaglandin A2 [cytosol]

2775. Transport of Prostaglandin A2, Intracellular (C05953tr)
   prostaglandin A2 [endoplasmic reticulum] <-> prostaglandin A2 [cytosol]

2776. Transport of Lipoxin A4, Proton Symport (C06314t)
   H+ [cytosol] + lipoxin A4 [cytosol] <-> H+ [extracellular] + lipoxin A4 [extracellular]
   Evidence: PMID 7810593

2777. Transport of Lipoxin B4, Proton Symport (C06315t)
   H+ [cytosol] + lipoxin B4 [cytosol] <-> H+ [extracellular] + lipoxin B4 [extracellular]
   Evidence: PMID 7810593

2778. Transport of Anandamide, Diffusion (C11695td)
   anandamide [cytosol] <-> anandamide [extracellular]
   Evidence: PMID 15979096, 15930521

2779. Transport of 5, 6-EET, Active Transport (C14768ATP)
   5,6-EET [cytosol] + ATP [cytosol] + H2O [cytosol] -> ADP [cytosol] + H+ [cytosol] + Pi [cytosol] + 5,6-EET [extracellular]
   Evidence: PMID 9831619, 5555776, 23104810

2780. Transport of 5, 6-EET, Diffusion (C14768td)
   5,6-EET [cytosol] <-> 5,6-EET [extracellular]

2781. Transport of 8, 9-EET, Diffusion (C14769td1)
   8,9-EET [cytosol] <-> 8,9-EET [extracellular]

2782. Transport of 8, 9-EET, Active Transport (C14769td2)
   8,9-EET [cytosol] + ATP [cytosol] + H2O [cytosol] -> ADP [cytosol] + H+ [cytosol] + Pi [cytosol] + 8,9-EET [extracellular]
   Evidence: PMID 9831619, 5555776, 23104810

2783. Transport of 9 (10)-Epome, Active Transport (C14825ATP)
   9(10)-EpOME [cytosol] + ATP [cytosol] + H2O [cytosol] -> ADP [cytosol] + H+ [cytosol] + Pi [cytosol] + 9(10)-EpOME [extracellular]
   Evidence: PMID 9831619, 5555776, 23104810

2784. Transport of 9 (10)-Epome, Diffusion (C14825td)
   9(10)-EpOME [cytosol] <-> 9(10)-EpOME [extracellular]

2785. Transport of 12 (13)-Epome, FATP (C14826ATP)
   12(13)-EpOME [cytosol] + ATP [cytosol] + H2O [cytosol] -> ADP [cytosol] + H+ [cytosol] + Pi [cytosol] + 12(13)-EpOME [extracellular]
   Evidence: PMID 9831619, 5555776, 23104810

2786. Transport of 12 (13)-Epome, Diffusion (C14826td)
   12(13)-EpOME [cytosol] <-> 12(13)-EpOME [extracellular]

2787. Transport of 6-Oxo-Prostaglandin F1Alpha, Intracellular (CE0955tr)
   6-oxo-prostaglandin F1alpha [endoplasmic reticulum] <-> 6-oxo-prostaglandin F1alpha [cytosol]

2788. Transport of 5Beta-Cholestane-3Alpha, 7Alpha, 12Alpha, 24S, 25-Pentol, Active Transport (CE1273t1)
   ATP [cytosol] + H2O [cytosol] + 5beta-cholestane-3alpha,7alpha,12alpha,24s,25-pentol [cytosol] -> ADP [cytosol] + H+ [cytosol] + Pi [cytosol] + 5beta-cholestane-3alpha,7alpha,12alpha,24s,25-pentol [extracellular]
   Genes: Abcc3 or Abcb11

2789. Active Transport of 8-Dehydrocholesterol (CE1297t)
   ATP [cytosol] + H2O [cytosol] + 8-Dehydrocholesterol [cytosol] -> ADP [cytosol] + H+ [cytosol] + Pi [cytosol] + 8-Dehydrocholesterol [extracellular]

2790. Transport of 8-Dehydrocholesterol, Diffusion (CE1297td)
   8-Dehydrocholesterol [cytosol] <-> 8-Dehydrocholesterol [extracellular]

2791. Transport of Acetyl-Alanine (CE1554t)
   N-acetyl-L-alanine [cytosol] <-> N-acetyl-L-alanine [extracellular]

2792. Transport of N-Acetyl-L-Asparagine (CE1556td)
   N-acetyl-L-asparagine [cytosol] <-> N-acetyl-L-asparagine [extracellular]

2793. Transport for Beta-Hydroxy-Beta-Methylbutyrate (CE2028t)
   beta-hydroxy-beta-methylbutyrate [cytosol] <-> beta-hydroxy-beta-methylbutyrate [extracellular]

2794. Transport of 6-Trans-Leukotriene B4, Active Transport (CE2445t)
   6-trans-LTB4 [cytosol] + ATP [cytosol] + H2O [cytosol] -> ADP [cytosol] + H+ [cytosol] + Pi [cytosol] + 6-trans-LTB4 [extracellular]
   Evidence: PMID 7966417

2795. Transport of (8Z, 11Z, 14Z)-Eicosatrienoic Acid, Active Transport (CE2516t)
   ATP [cytosol] + H2O [cytosol] + (8Z,11Z,14Z)-Eicosatrienoic Acid [cytosol] -> ADP [cytosol] + H+ [cytosol] + Pi [cytosol] + (8Z,11Z,14Z)-Eicosatrienoic Acid [extracellular]
   Evidence: PMID 24653705, 9831619, 5555776, 23104810

2796. Transport of Cis, Cis-11, 14-Eicosadienoyl Coenzyme A, Active Transport (CE4843t)
   ATP [cytosol] + H2O [cytosol] + Cis,Cis-11,14-Eicosadienoic Acid [cytosol] -> ADP [cytosol] + H+ [cytosol] + Pi [cytosol] + Cis,Cis-11,14-Eicosadienoic Acid [extracellular]
   Evidence: PMID 24653705, 9831619, 5555776, 23104810

2797. Transport of Cis, Cis-11, 14-Eicosadienoyl Coenzyme A, Diffusion (CE4843td)
   Cis,Cis-11,14-Eicosadienoic Acid [cytosol] <-> Cis,Cis-11,14-Eicosadienoic Acid [extracellular]

2798. Transport of Androsterone Sulfate (CE6031t)
   androsterone sulfate [cytosol] <-> androsterone sulfate [extracellular]
   Evidence: PMID 20649839, 16317684

2799. Transport of 5, 12, 20-Trihete, Active Transport (CE6247t)
   5,12,20-TriHETE [cytosol] + ATP [cytosol] + H2O [cytosol] -> ADP [cytosol] + H+ [cytosol] + Pi [cytosol] + 5,12,20-TriHETE [extracellular]
   Evidence: PMID 7966417

2800. Transport of Leukotriene B5, Active Transport (CE7083t)
   ATP [cytosol] + H2O [cytosol] + leukotriene B5 [cytosol] -> ADP [cytosol] + H+ [cytosol] + Pi [cytosol] + leukotriene B5 [extracellular]
   Evidence: PMID 7966417

2801. Intracellular Transport of Cortisone (CORTSNti)
   cortisone [endoplasmic reticulum] <-> cortisone [cytosol]
   Evidence: PMID 20649839, 16317684

2802. Extracellular Transport of Cortisone (CORTSNt)
   cortisone [cytosol] <-> cortisone [extracellular]
   Evidence: PMID 20649839, 16317684

2803. Transport of Dodecanedioic Acid by FATP (DODECANACt)
   ATP [cytosol] + H2O [cytosol] + Dodecanedioic Acid [cytosol] -> ADP [cytosol] + H+ [cytosol] + Pi [cytosol] + Dodecanedioic Acid [extracellular]
   Evidence: PMID 24653705, 9831619, 5555776, 23104810

2804. Transport of Dodecanedioic Acid by Diffusion (DODECANACtd)
   Dodecanedioic Acid [cytosol] <-> Dodecanedioic Acid [extracellular]

2805. Transport of N-Formimidoyl-L-Glutamate (FORGLUt)
   N-formimino-L-glutamate [cytosol] <-> N-formimino-L-glutamate [extracellular]

2806. Transport of Galactitol (GALTt)
   galactitol [cytosol] <-> galactitol [extracellular]

2807. Transport of Glycerol-2-Phosphate (GLYC2Pte)
   2 H+ [cytosol] + Glycerol 2-Phosphate [cytosol] <-> 2 H+ [extracellular] + Glycerol 2-Phosphate [extracellular]

2808. Transport of Hexadecanediocacid by FATP (HEXDIACATP)
   ATP [cytosol] + H2O [cytosol] + Hexadecanediocacid [cytosol] -> ADP [cytosol] + H+ [cytosol] + Pi [cytosol] + Hexadecanediocacid [extracellular]
   Evidence: PMID 24653705, 9831619, 5555776, 23104810

2809. Transport of Hexadecanediocacid by Diffusion (HEXDIACtd)
   Hexadecanediocacid [cytosol] <-> Hexadecanediocacid [extracellular]
   Evidence: PMID 10331655, 11478366

2810. Transport of Homogentisate (HGENTISt)
   homogentisate [cytosol] <-> homogentisate [extracellular]

2811. Transport of Homocitrulline (HMCRNt)
   Homocitrulline [cytosol] <-> Homocitrulline [extracellular]

2812. 3- (3-Hydroxyphenyl)Propionate Transport via Proton Symport, Reversible into Caco 2 Cells (HPPPNte)
   H+ [extracellular] + 3-(3-Hydroxy-Phenyl)Propionate [extracellular] <-> H+ [cytosol] + 3-(3-Hydroxy-Phenyl)Propionate [cytosol]
   Evidence: PMID 15479001, 12663291, 12739169

2813. Transport of Hexanoate, Peroxisome (HXCOAtx)
   hexanoyl-CoA [peroxisome] <-> hexanoyl-CoA [cytosol]

2814. HMR_0169
   hexanoyl-CoA [cytosol] <-> hexanoyl-CoA [mitochondria]
   Genes: Dbi

2815. Transport of Hexanoate, Cytosol (HXCOAte)
   hexanoyl-CoA [cytosol] <-> hexanoyl-CoA [extracellular]

2816. Transport of W-Carboxy Leukotriene B4, Active Transport (LEUKTRB4WCOOHt)
   20-COOH-LTB4 [cytosol] + ATP [cytosol] + H2O [cytosol] -> ADP [cytosol] + H+ [cytosol] + Pi [cytosol] + 20-COOH-LTB4 [extracellular]
   Evidence: PMID 7966417

2817. Transport of W-Hydroxyl Leukotriene B4, Intracellular Transport (LEUKTRB4WOHtr)
   20-OH-LTB4 [endoplasmic reticulum] + ATP [endoplasmic reticulum] + H2O [endoplasmic reticulum] -> 20-OH-LTB4 [cytosol] + ADP [endoplasmic reticulum] + H+ [endoplasmic reticulum] + Pi [endoplasmic reticulum]
   Evidence: PMID 7966417

2818. Transport of W-Hydroxyl Leukotriene B4, Active Transport (LEUKTRB4WOHt)
   20-OH-LTB4 [cytosol] + ATP [cytosol] + H2O [cytosol] -> ADP [cytosol] + H+ [cytosol] + Pi [cytosol] + 20-OH-LTB4 [extracellular]
   Evidence: PMID 7966417

2819. Transport of L-Pipecolic Acid by Sodium Symport, Extracellular (LPIPECOLt)
   Na+ [cytosol] + L-pipecolate [cytosol] <-> Na+ [extracellular] + L-pipecolate [extracellular]
   Evidence: PMID 7464982

2820. Transport of L-Pipecolic Acid by Sodium Symport, Intracellular (LPIPECOLtx)
   Na+ [cytosol] + L-pipecolate [cytosol] <-> L-pipecolate [peroxisome] + Na+ [peroxisome]
   Evidence: PMID 7464982

2821. Transport of Lathosterol, Energy Dependant (LTHSTRLABCt)
   ATP [cytosol] + H2O [cytosol] + lathosterol [cytosol] -> ADP [cytosol] + H+ [cytosol] + Pi [cytosol] + lathosterol [extracellular]

2822. Transport of Lathosterol, Diffusion (LTHSTRLt)
   lathosterol [cytosol] <-> lathosterol [extracellular]

2823. Transport of (R)-Mevalonate (MEV_Rt)
   (R)-mevalonate [cytosol] <-> (R)-mevalonate [extracellular]
   Evidence: PMID 3643925

2824. Transport of N- (Omega)-Hydroxyarginine, Diffusion (NWHARGtd)
   N-(omega)-hydroxyarginine [cytosol] <-> N-(omega)-hydroxyarginine [extracellular]

2825. Transport of Phenylacetate by Diffusion (pac)
   phenylacetate [cytosol] <-> phenylacetate [extracellular]

2826. Transport of Erythro-5-Hydroxy-L-Lysinium, Diffusion (PCOLLG5HLYStd)
   L-hydroxylysine [cytosol] <-> L-hydroxylysine [extracellular]

2827. Transport of O-Phospho-L-Serine, Diffusion (PSERtr)
   3-phosphoserine [cytosol] <-> 3-phosphoserine [extracellular]

2828. Transport of L-Saccharopinate, Intracellular (SACCRP_Lte)
   saccharopine [cytosol] <-> saccharopine [mitochondria]

2829. Transport of L-Saccharopinate, Extracellular (SACCRP_Ltm)
   saccharopine [cytosol] <-> saccharopine [extracellular]

2830. Transport of Sebacic Acid by Diffusion (SEBACIDtd)
   Sebacicacid [cytosol] <-> Sebacicacid [extracellular]

2831. Transport of Suberic Acid by Diffusion (SUBEACtd)
   Suberic Acid [cytosol] <-> Suberic Acid [extracellular]

2832. Transport of Cis-5, 8-Tetradecadienoic Acid, Active Transport (TETDECA511ACt)
   ATP [cytosol] + H2O [cytosol] + Cia-5,8, Tetradecadienoic Acid [cytosol] -> ADP [cytosol] + H+ [cytosol] + Pi [cytosol] + Cia-5,8, Tetradecadienoic Acid [extracellular]
   Evidence: PMID 24653705, 9831619, 5555776, 23104810

2833. Transport of Cis-5, 8-Tetradecadienoic Acid, Diffusion (TETDECA511ACtd)
   Cia-5,8, Tetradecadienoic Acid [cytosol] <-> Cia-5,8, Tetradecadienoic Acid [extracellular]

2834. Transport of L-Threonate by Active Transport (THRNTt)
   ATP [cytosol] + H2O [cytosol] + threonate [cytosol] -> ADP [cytosol] + H+ [cytosol] + Pi [cytosol] + threonate [extracellular]
   Evidence: PMID 10420182

2835. Transport of Thromboxane B2 (TXB2t)
   ATP [cytosol] + H2O [cytosol] + thromboxane B2 [cytosol] -> ADP [cytosol] + H+ [cytosol] + Pi [cytosol] + thromboxane B2 [extracellular]
   Evidence: PMID 15070098

2836. Transport of Urocanate (URCANt)
   urocanate [cytosol] <-> urocanate [extracellular]

2837. Transport of W-Hydroxyl Arachidonic Acid, Intracellular (WHARACHDtr)
   10-HETE [endoplasmic reticulum] + ATP [endoplasmic reticulum] + H2O [endoplasmic reticulum] -> 10-HETE [cytosol] + ADP [endoplasmic reticulum] + H+ [endoplasmic reticulum] + Pi [endoplasmic reticulum]
   Evidence: PMID 24653705, 9831619, 5555776, 23104810

2838. Transport of Acetyl Isoleucine, Intracellular (ACILEtm)
   Acetyl Isoleucine (Chemspider Id: 9964364) [mitochondria] <-> Acetyl Isoleucine (Chemspider Id: 9964364) [cytosol]

2839. Transport of Acetyl Isoleucine, Extracellular (ACILEte)
   Acetyl Isoleucine (Chemspider Id: 9964364) [cytosol] <-> Acetyl Isoleucine (Chemspider Id: 9964364) [extracellular]

2840. Transport of Acetyl Leucine, Intracellular (ACLEUtm)
   N-Acetylleucine [mitochondria] <-> N-Acetylleucine [cytosol]

2841. Transport of Acetyl Leucine, Extracellular (ACLEUte)
   N-Acetylleucine [cytosol] <-> N-Acetylleucine [extracellular]

2842. Transport of Acetyl Homoserine, Intracellular (ACHOMtm)
   Acetylhomoserine [mitochondria] <-> Acetylhomoserine [cytosol]

2843. Transport of Acetyl Homoserine, Extracellular (ACHOMte)
   Acetylhomoserine [cytosol] <-> Acetylhomoserine [extracellular]

2844. Transport of Phenylacetylglycine, Extracellular (PHACGLYt)
   Phenylacetylglycine_phacgly [cytosol] <-> Phenylacetylglycine_phacgly [extracellular]

2845. Transport of Estriol (ESTRIOLATP)
   ATP [cytosol] + estriol [cytosol] + H2O [cytosol] -> ADP [cytosol] + estriol [extracellular] + H+ [cytosol] + Pi [cytosol]

2846. Intracellular Transport of Lysophosphatidic Acid (ALPA_HStc)
   Lysophosphatidic Acid [peroxisome] <-> Lysophosphatidic Acid [cytosol]

2847. Indole Uptake into the Liver (INDOLEup)
   Indole [extracellular] -> Indole [cytosol]
   Evidence: PMID 21343587

2848. P-Cresol Uptake into the Liver (PCRESOLup)
   P-Cresol [extracellular] -> P-Cresol [cytosol]
   Evidence: PMID 21343587

2849. Transport of Trehalose, Reversible (TREt)
   trehalose [extracellular] <-> trehalose [cytosol]
   Evidence: PMID 12065209

2850. Transport of 16Alpha-Hydroxyestrone (C05300t)
   16alpha-hydroxyestrone [cytosol] <-> 16alpha-hydroxyestrone [extracellular]
   Evidence: PMID 24870542

2851. Transport of Maltotetraose, Reversible (MALTTTRt)
   maltotetraose [extracellular] <-> maltotetraose [cytosol]
   Evidence: PMID 24870542

2852. Transport of 6,7-Dihydrobiopterin (DHBPTt)
   dihydrobiopterin [cytosol] <-> dihydrobiopterin [extracellular]
   Evidence: PMID 24870542

2853. Transport of AlaArgCys, Extracellular (ALAARGCYSt)
   H+ [extracellular] + Alanyl-Arginyl-Cysteine [extracellular] <-> H+ [cytosol] + Alanyl-Arginyl-Cysteine [cytosol]
   Genes: Slc15a2 or Slc15a1

2854. Transport of AlaArgGly, Extracellular (ALAARGGLYt)
   H+ [extracellular] + Alanyl-Arginyl-Glycine [extracellular] <-> H+ [cytosol] + Alanyl-Arginyl-Glycine [cytosol]
   Genes: Slc15a2 or Slc15a1

2855. Transport of AlaAsnLeu, Extracellular (ALAASNLEUt)
   H+ [extracellular] + Alanyl-Asparaginyl-Leucine [extracellular] <-> H+ [cytosol] + Alanyl-Asparaginyl-Leucine [cytosol]
   Genes: Slc15a2 or Slc15a1

2856. Transport of AlaGlyLys, Extracellular (ALAGLYLYSt)
   H+ [extracellular] + Alanyl-Glycyl-Lysine [extracellular] <-> H+ [cytosol] + Alanyl-Glycyl-Lysine [cytosol]
   Genes: Slc15a2 or Slc15a1

2857. Transport of AlaHisAla, Extracellular (ALAHISALAt)
   H+ [extracellular] + Alanyl-Histidyl-Alanine [extracellular] <-> H+ [cytosol] + Alanyl-Histidyl-Alanine [cytosol]
   Genes: Slc15a2 or Slc15a1

2858. Transport of AlaLysThr, Extracellular (ALALYSTHRt)
   H+ [extracellular] + Alanyl-Lysine-Threonine [extracellular] <-> H+ [cytosol] + Alanyl-Lysine-Threonine [cytosol]
   Genes: Slc15a2 or Slc15a1

2859. Transport of ArgAlaAla, Extracellular (ARGALAALAt)
   H+ [extracellular] + Arginyl-Alanyl-Alanine [extracellular] <-> H+ [cytosol] + Arginyl-Alanyl-Alanine [cytosol]
   Genes: Slc15a2 or Slc15a1

2860. Transport of ArgAlaPhe, Extracellular (ARGALAPHEt)
   H+ [extracellular] + Arginyl-Alanine-Phenylalanine [extracellular] <-> H+ [cytosol] + Arginyl-Alanine-Phenylalanine [cytosol]
   Genes: Slc15a2 or Slc15a1

2861. Transport of ArgAlaThr, Extracellular (ARGALATHRt)
   H+ [extracellular] + Arginyl-Alanyl-Threonine [extracellular] <-> H+ [cytosol] + Arginyl-Alanyl-Threonine [cytosol]
   Genes: Slc15a2 or Slc15a1

2862. Transport of ArgArg, Extracellular (ARGARGt)
   H+ [extracellular] + Arginyl-Arginine [extracellular] <-> H+ [cytosol] + Arginyl-Arginine [cytosol]
   Genes: Slc15a2 or Slc15a1

2863. Transport of ArgArgLys, Extracellular (ARGARGLYSt)
   H+ [extracellular] + Arginyl-Arginyl-Lysine [extracellular] <-> H+ [cytosol] + Arginyl-Arginyl-Lysine [cytosol]
   Genes: Slc15a2 or Slc15a1

2864. Transport of ArgArgMet, Extracellular (ARGARGMETt)
   H+ [extracellular] + Arginyl-Arginyl-Metheonine [extracellular] <-> H+ [cytosol] + Arginyl-Arginyl-Metheonine [cytosol]
   Genes: Slc15a2 or Slc15a1

2865. Transport of ArgCysGly, Extracellular (ARGCYSGLYt)
   H+ [extracellular] + Arginyl-Cystinyl-Glycine [extracellular] <-> H+ [cytosol] + Arginyl-Cystinyl-Glycine [cytosol]
   Genes: Slc15a2 or Slc15a1

2866. Transport of ArgCysSer, Extracellular (ARGCYSSERt)
   H+ [extracellular] + Arginyl-Cystinyl-Serine [extracellular] <-> H+ [cytosol] + Arginyl-Cystinyl-Serine [cytosol]
   Genes: Slc15a2 or Slc15a1

2867. Transport of ArgGluGlu, Extracellular (ARGGLUGLUt)
   H+ [extracellular] + Arginyl-Glutamyl-Glutamate [extracellular] <-> H+ [cytosol] + Arginyl-Glutamyl-Glutamate [cytosol]
   Genes: Slc15a2 or Slc15a1